Inositol phosphate metabolism - Polyergus mexicanus
KEGG pathway pmec00562
Organism: Polyergus mexicanus (Eukaryotes > Animals > Insects > Hymenoptera)
Derived from the reference map by orthology, which does not show that the pathway is active here.
Class: Metabolism > Carbohydrate metabolism

Inositol phosphate metabolism, PI=> PIP2 => Ins(1,4,5)P3 => Ins(1,3,4,5)P4 (module M00130, complete in this genome):
1) 1-Phosphatidyl-D-myo-inositol => 1-Phosphatidyl-1D-myo-inositol 4-phosphate. ATP + 1-Phosphatidyl-D-myo-inositol <=> ADP + 1-Phosphatidyl-1D-myo-inositol 4-phosphate (R03361, EC 2.7.1.67). Catalysed by phosphatidylinositol 4-kinase A: Pi4kiiialpha (138933875); phosphatidylinositol 4-kinase type 2: 138934654; phosphatidylinositol 4-kinase B: Fwd (138937899).
2) 1-Phosphatidyl-1D-myo-inositol 4-phosphate => 1-Phosphatidyl-D-myo-inositol 4,5-bisphosphate. ATP + 1-Phosphatidyl-1D-myo-inositol 4-phosphate <=> ADP + 1-Phosphatidyl-D-myo-inositol 4,5-bisphosphate (R03469, EC 2.7.1.68). Catalysed by 1-phosphatidylinositol-4-phosphate 5-kinase: Pip5k59b (138940319).
3) 1-Phosphatidyl-D-myo-inositol 4,5-bisphosphate => D-myo-Inositol 1,4,5-trisphosphate. 1-Phosphatidyl-D-myo-inositol 4,5-bisphosphate + H2O <=> D-myo-Inositol 1,4,5-trisphosphate + 1,2-Diacyl-sn-glycerol (R03435, EC 3.1.4.11). Catalysed by phosphatidylinositol phospholipase C, gamma-1: Sl (138933673); phosphatidylinositol phospholipase C, beta: 138938217, Plc21c (138940127), 138944925; phosphatidylinositol phospholipase C, epsilon: 138932762.
4) D-myo-Inositol 1,4,5-trisphosphate => 1D-myo-Inositol 1,3,4,5-tetrakisphosphate. ATP + D-myo-Inositol 1,4,5-trisphosphate <=> ADP + 1D-myo-Inositol 1,3,4,5-tetrakisphosphate (R03433, EC 2.7.1.127). Catalysed by 1D-myo-inositol-triphosphate 3-kinase: Ip3k1 (138938668).

Inositol phosphate metabolism, Ins(1,3,4)P3 => phytate (module M00132, complete in this genome):
1) 1D-myo-Inositol 1,3,4-trisphosphate => 1D-myo-Inositol 1,3,4,6-tetrakisphosphate. ATP + 1D-myo-Inositol 1,3,4-trisphosphate <=> ADP + 1D-myo-Inositol 1,3,4,6-tetrakisphosphate (R03429, EC 2.7.1.159). Catalysed by inositol-1,3,4-trisphosphate 5/6-kinase / inositol-tetrakisphosphate 1-kinase: 138941056.
2) 1D-myo-Inositol 1,3,4,6-tetrakisphosphate => 1D-myo-Inositol 1,3,4,5,6-pentakisphosphate. ATP + 1D-myo-Inositol 1,3,4,6-tetrakisphosphate <=> ADP + 1D-myo-Inositol 1,3,4,5,6-pentakisphosphate (R03478, EC 2.7.1.140). Catalysed by inositol-polyphosphate multikinase: Ipk2 (138931952).
3) 1D-myo-Inositol 1,3,4,5,6-pentakisphosphate => Phytic acid. Phytic acid + ADP <=> 1D-myo-Inositol 1,3,4,5,6-pentakisphosphate + ATP (R05202, EC 2.7.1.158). Catalysed by inositol-pentakisphosphate 2-kinase: Ipk1 (138932425).

Inositol phosphate metabolism, Ins(1,3,4,5)P4 => Ins(1,3,4)P3 => myo-inositol (module M00131, partly present):
1) 1D-myo-Inositol 1,3,4,5-tetrakisphosphate => 1D-myo-Inositol 1,3,4-trisphosphate. 1D-myo-Inositol 1,3,4,5-tetrakisphosphate + H2O <=> 1D-myo-Inositol 1,3,4-trisphosphate + Orthophosphate (R03430, EC 3.1.3.56). Catalysed by inositol polyphosphate 5-phosphatase INPP5A: 5ptasei (138934506); inositol polyphosphate 5-phosphatase INPP5J/K: 138937461.
2) 1D-myo-Inositol 1,3,4-trisphosphate => D-myo-Inositol 3,4-bisphosphate. 1D-myo-Inositol 1,3,4-trisphosphate + H2O <=> D-myo-Inositol 3,4-bisphosphate + Orthophosphate (R03427, EC 3.1.3.57). Catalysed by inositol polyphosphate 1-phosphatase: Ipp (138932028).
3) D-myo-Inositol 3,4-bisphosphate => 1D-myo-Inositol 3-phosphate. Reaction R04372. No gene is listed for this step.
4) 1D-myo-Inositol 3-phosphate => myo-Inositol. 1D-myo-Inositol 3-phosphate + H2O <=> myo-Inositol + Orthophosphate (R01187, EC 3.1.3.25). Catalysed by myo-inositol-1(or 4)-monophosphatase: 138932700, 138932701, 138939394.

Further reactions:
- 1-Phosphatidyl-D-myo-inositol => Inositol 1-phosphate. 1-Phosphatidyl-D-myo-inositol + H2O <=> Inositol 1-phosphate + 1,2-Diacyl-sn-glycerol (R03332, EC 3.1.4.11). Catalysed by phosphatidylinositol phospholipase C, gamma-1: Sl; phosphatidylinositol phospholipase C, beta: 138938217, Plc21c, 138944925; phosphatidylinositol phospholipase C, epsilon: 138932762.
- Inositol 1-phosphate => myo-Inositol. Inositol 1-phosphate + H2O <=> myo-Inositol + Orthophosphate (R01185, EC 3.1.3.25). Catalysed by myo-inositol-1(or 4)-monophosphatase: 138932700, 138932701, 138939394.
- myo-Inositol <=> 2,4,6/3,5-Pentahydroxycyclohexanone. myo-Inositol + NAD+ <=> 2,4,6/3,5-Pentahydroxycyclohexanone + NADH + H+ (R01183, EC 1.1.1.18). Catalysed by myo-inositol 2-dehydrogenase / D-chiro-inositol 1-dehydrogenase: 138936037.
- 3-Oxopropanoate => Acetyl-CoA. 3-Oxopropanoate + CoA + NAD+ <=> Acetyl-CoA + CO2 + NADH + H+ (R00705, EC 1.2.1.18, 1.2.1.27). Catalysed by malonate-semialdehyde dehydrogenase (acetylating) / methylmalonate-semialdehyde dehydrogenase: 138939957.
- 3-Oxopropanoate => Acetyl-CoA. 3-Oxopropanoate + CoA + NADP+ <=> Acetyl-CoA + CO2 + NADPH + H+ (R00706, EC 1.2.1.18). Catalysed by malonate-semialdehyde dehydrogenase (acetylating) / methylmalonate-semialdehyde dehydrogenase: 138939957.
- Glycerone phosphate => D-Glyceraldehyde 3-phosphate. D-Glyceraldehyde 3-phosphate <=> Glycerone phosphate (R01015, EC 5.3.1.1). Catalysed by triosephosphate isomerase (TIM): Tpi (138933992).
- myo-Inositol => D-Glucuronate. myo-Inositol + Oxygen <=> D-Glucuronate + H2O (R01184, EC 1.13.99.1). Catalysed by inositol oxygenase: Miox (138939469).
- myo-Inositol => 1-Phosphatidyl-D-myo-inositol. CDP-diacylglycerol + myo-Inositol <=> CMP + 1-Phosphatidyl-D-myo-inositol (R01802, EC 2.7.8.11). Catalysed by CDP-diacylglycerol--inositol 3-phosphatidyltransferase: Pis (138934589).
- 1-Phosphatidyl-D-myo-inositol => 1-Phosphatidyl-1D-myo-inositol 3-phosphate. ATP + 1-Phosphatidyl-D-myo-inositol <=> ADP + 1-Phosphatidyl-1D-myo-inositol 3-phosphate (R03362, EC 2.7.1.137, 2.7.1.154). Catalysed by phosphatidylinositol 3-kinase: Pi3k59f (138940888); phosphatidylinositol-4-phosphate 3-kinase: Pi3k68d (138938324).
- 1-Phosphatidyl-1D-myo-inositol 3-phosphate => 1-Phosphatidyl-D-myo-inositol. 1-Phosphatidyl-1D-myo-inositol 3-phosphate + H2O <=> 1-Phosphatidyl-D-myo-inositol + Orthophosphate (R03363, EC 3.1.3.67). Catalysed by phosphatidylinositol-3,4,5-trisphosphate 3-phosphatase and dual-specificity protein phosphatase PTEN: Pten (138944674).
- Phosphatidylinositol-3,4,5-trisphosphate => 1-Phosphatidyl-D-myo-inositol 4,5-bisphosphate. Phosphatidylinositol-3,4,5-trisphosphate + H2O <=> 1-Phosphatidyl-D-myo-inositol 4,5-bisphosphate + Orthophosphate (R04513, EC 3.1.3.67). Catalysed by phosphatidylinositol-3,4,5-trisphosphate 3-phosphatase and dual-specificity protein phosphatase PTEN: Pten.
- 1-Phosphatidyl-D-myo-inositol 4,5-bisphosphate => 1-Phosphatidyl-1D-myo-inositol 4-phosphate. 1-Phosphatidyl-D-myo-inositol 4,5-bisphosphate + H2O <=> 1-Phosphatidyl-1D-myo-inositol 4-phosphate + Orthophosphate (R04404, EC 3.1.3.36). Catalysed by inositol polyphosphate 5-phosphatase INPP5B/F: Ocrl (138940718); inositol polyphosphate 5-phosphatase INPP5E: Inpp5e (138937897); synaptojanin: Synj (138940165).
- 1-Phosphatidyl-1D-myo-inositol 4-phosphate => 1-Phosphatidyl-1D-myo-inositol 3,4-bisphosphate. ATP + 1-Phosphatidyl-1D-myo-inositol 4-phosphate <=> ADP + 1-Phosphatidyl-1D-myo-inositol 3,4-bisphosphate (R05795, EC 2.7.1.154). Catalysed by phosphatidylinositol-4-phosphate 3-kinase: Pi3k68d.
- 1-Phosphatidyl-1D-myo-inositol 3-phosphate => 1-Phosphatidyl-1D-myo-inositol 3,5-bisphosphate. ATP + 1-Phosphatidyl-1D-myo-inositol 3-phosphate <=> ADP + 1-Phosphatidyl-1D-myo-inositol 3,5-bisphosphate (R05802, EC 2.7.1.150). Catalysed by 1-phosphatidylinositol-3-phosphate 5-kinase: Fab1 (138945057).
- 1-Phosphatidyl-1D-myo-inositol 3,5-bisphosphate => 1-Phosphatidyl-1D-myo-inositol 5-phosphate. 1-Phosphatidyl-1D-myo-inositol 3,5-bisphosphate + H2O <=> 1-Phosphatidyl-1D-myo-inositol 5-phosphate + Orthophosphate (R10928, EC 3.1.3.95). Catalysed by myotubularin-related protein 1/2: Mtm (138935574); myotubularin-related protein 3/4: 138943027; myotubularin-related protein 6/7/8: Mtmr6 (138934962).
- 1-Phosphatidyl-1D-myo-inositol 5-phosphate => 1-Phosphatidyl-D-myo-inositol 4,5-bisphosphate. ATP + 1-Phosphatidyl-1D-myo-inositol 5-phosphate <=> ADP + 1-Phosphatidyl-D-myo-inositol 4,5-bisphosphate (R05803, EC 2.7.1.149). Catalysed by 1-phosphatidylinositol-5-phosphate 4-kinase: Pip4k (138939463).
- 1-Phosphatidyl-D-myo-inositol 4,5-bisphosphate => Phosphatidylinositol-3,4,5-trisphosphate. ATP + 1-Phosphatidyl-D-myo-inositol 4,5-bisphosphate <=> ADP + Phosphatidylinositol-3,4,5-trisphosphate (R04545, EC 2.7.1.153). Catalysed by phosphatidylinositol-4,5-bisphosphate 3-kinase catalytic subunit alpha/beta/delta: Pi3k92e (138933871).
- Phosphatidylinositol-3,4,5-trisphosphate => 1-Phosphatidyl-1D-myo-inositol 3,4-bisphosphate. Phosphatidylinositol-3,4,5-trisphosphate + H2O <=> 1-Phosphatidyl-1D-myo-inositol 3,4-bisphosphate + Orthophosphate (R09827, EC 3.1.3.36). Catalysed by inositol polyphosphate 5-phosphatase INPP5B/F: Ocrl; inositol polyphosphate 5-phosphatase INPP5E: Inpp5e; synaptojanin: Synj.
- 1-Phosphatidyl-1D-myo-inositol 3,5-bisphosphate => 1-Phosphatidyl-1D-myo-inositol 3-phosphate. 1-Phosphatidyl-1D-myo-inositol 3,5-bisphosphate + H2O <=> 1-Phosphatidyl-1D-myo-inositol 3-phosphate + Orthophosphate (R12124, EC 3.1.3.-). Catalysed by phosphatidylinositol 3,5-bisphosphate 5-phosphatase: Fig4 (138932199).
- 1-Phosphatidyl-1D-myo-inositol 4-phosphate => 1-Phosphatidyl-D-myo-inositol. 1-Phosphatidyl-1D-myo-inositol 4-phosphate + H2O <=> 1-Phosphatidyl-D-myo-inositol + Orthophosphate (R11680, EC 3.1.3.-). Catalysed by phosphatidylinositol 4-phosphatase: Sac1 (138937475); phosphatidylinositol 4-phosphatase: Sp3 (138934616).
- D-myo-Inositol 1,4,5-trisphosphate => 1D-myo-Inositol 1,4-bisphosphate. D-myo-Inositol 1,4,5-trisphosphate + H2O <=> 1D-myo-Inositol 1,4-bisphosphate + Orthophosphate (R03394, EC 3.1.3.56). Catalysed by inositol polyphosphate 5-phosphatase INPP5A: 5ptasei; inositol polyphosphate 5-phosphatase INPP5J/K: 138937461.
- 1D-myo-Inositol 1,4-bisphosphate => myo-Inositol 4-phosphate. 1D-myo-Inositol 1,4-bisphosphate + H2O <=> myo-Inositol 4-phosphate + Orthophosphate (R03393, EC 3.1.3.57). Catalysed by inositol polyphosphate 1-phosphatase: Ipp.
- myo-Inositol 4-phosphate => myo-Inositol. myo-Inositol 4-phosphate + H2O <=> myo-Inositol + Orthophosphate (R01186, EC 3.1.3.25). Catalysed by myo-inositol-1(or 4)-monophosphatase: 138932700, 138932701, 138939394.
- D-myo-Inositol 1,4,5-trisphosphate => 1D-myo-Inositol 1,4,5,6-tetrakisphosphate. ATP + D-myo-Inositol 1,4,5-trisphosphate <=> ADP + 1D-myo-Inositol 1,4,5,6-tetrakisphosphate (R05800, EC 2.7.1.151). Catalysed by inositol-polyphosphate multikinase: Ipk2.
- 1D-myo-Inositol 1,4,5,6-tetrakisphosphate => 1D-myo-Inositol 1,3,4,5,6-pentakisphosphate. ATP + 1D-myo-Inositol 1,4,5,6-tetrakisphosphate <=> ADP + 1D-myo-Inositol 1,3,4,5,6-pentakisphosphate (R05801, EC 2.7.1.151). Catalysed by inositol-polyphosphate multikinase: Ipk2.
- 1D-myo-Inositol 1,3,4,5-tetrakisphosphate => D-myo-Inositol 1,4,5-trisphosphate. 1D-myo-Inositol 1,3,4,5-tetrakisphosphate + H2O <=> D-myo-Inositol 1,4,5-trisphosphate + Orthophosphate (R03434, EC 3.1.3.62). Catalysed by multiple inositol-polyphosphate phosphatase / 2,3-bisphosphoglycerate 3-phosphatase: 138943116, 138945171.
- 1D-myo-Inositol 1,3,4-trisphosphate => 1D-myo-Inositol 1,3,4,5-tetrakisphosphate. ATP + 1D-myo-Inositol 1,3,4-trisphosphate <=> ADP + 1D-myo-Inositol 1,3,4,5-tetrakisphosphate (R03428, EC 2.7.1.159). Catalysed by inositol-1,3,4-trisphosphate 5/6-kinase / inositol-tetrakisphosphate 1-kinase: 138941056.
- Phytic acid => 1-Diphosinositol pentakisphosphate. ATP + Phytic acid <=> ADP + 1-Diphosinositol pentakisphosphate (R05799, EC 2.7.4.24). Catalysed by inositol-hexakisphosphate/diphosphoinositol-pentakisphosphate 1-kinase: L(1)g0196 (138941392).
- 5-PP-InsP5 => 1D-myo-Inositol 1,5-bis(diphosphate) 2,3,4,6-tetrakisphosphate. ATP + 5-PP-InsP5 <=> ADP + 1D-myo-Inositol 1,5-bis(diphosphate) 2,3,4,6-tetrakisphosphate (R08964, EC 2.7.4.24). Catalysed by inositol-hexakisphosphate/diphosphoinositol-pentakisphosphate 1-kinase: L(1)g0196.
- 1D-myo-Inositol 3,4,5,6-tetrakisphosphate <=> 1D-myo-Inositol 1,3,4,5,6-pentakisphosphate. ATP + 1D-myo-Inositol 3,4,5,6-tetrakisphosphate <=> ADP + 1D-myo-Inositol 1,3,4,5,6-pentakisphosphate (R03479, EC 2.7.1.134). Catalysed by inositol-1,3,4-trisphosphate 5/6-kinase / inositol-tetrakisphosphate 1-kinase: 138941056.
- D-Glucose 6-phosphate <=> 1D-myo-Inositol 3-phosphate (R07324, EC 5.5.1.4). Catalysed by myo-inositol-1-phosphate synthase: Inos (138932140).
- 1D-chiro-Inositol <=> 1-Keto-D-chiro-inositol. 1D-chiro-Inositol + NAD+ <=> 1-Keto-D-chiro-inositol + NADH + H+ (R09951, EC 1.1.1.369). Catalysed by myo-inositol 2-dehydrogenase / D-chiro-inositol 1-dehydrogenase: 138936037.

Modules complete in this genome:
- Inositol phosphate metabolism, PI=> PIP2 => Ins(1,4,5)P3 => Ins(1,3,4,5)P4 (M00130)
- Inositol phosphate metabolism, Ins(1,3,4)P3 => phytate (M00132)
